Pathway: Amino sugar and nucleotide sugar metabolism - Dyella terrae
KEGG pathway dta00520
Organism: Dyella terrae (Prokaryotes > Bacteria > other Gammaproteobacteria > Dyella)
Genes are placed on KEGG's reference pathway by orthology. The organism may not use every step.
Class: Metabolism > Glycan biosynthesis and metabolism

UDP-MurNAc biosynthesis, Fru-6P => UDP-MurNAc (module M00995, complete in this genome)
(1) D-Fructose 6-phosphate => D-Glucosamine 6-phosphate. L-Glutamine + D-Fructose 6-phosphate <=> L-Glutamate + D-Glucosamine 6-phosphate (R00768, EC 2.6.1.16). Catalysed by glutamine---fructose-6-phosphate transaminase (isomerizing): DYST_02143, DYST_02857.
(2) D-Glucosamine 6-phosphate <=> alpha-D-Glucosamine 1-phosphate. alpha-D-Glucosamine 1-phosphate <=> D-Glucosamine 6-phosphate (R02060, EC 5.4.2.10). Catalysed by phosphoglucosamine mutase: DYST_00271.
(3) alpha-D-Glucosamine 1-phosphate => N-Acetyl-alpha-D-glucosamine 1-phosphate. Acetyl-CoA + alpha-D-Glucosamine 1-phosphate <=> CoA + N-Acetyl-alpha-D-glucosamine 1-phosphate (R05332, EC 2.3.1.157). Catalysed by bifunctional UDP-N-acetylglucosamine pyrophosphorylase / glucosamine-1-phosphate N-acetyltransferase: DYST_03256.
(4) N-Acetyl-alpha-D-glucosamine 1-phosphate => UDP-N-acetyl-alpha-D-glucosamine. UTP + N-Acetyl-alpha-D-glucosamine 1-phosphate <=> Diphosphate + UDP-N-acetyl-alpha-D-glucosamine (R00416, EC 2.7.7.23). Catalysed by bifunctional UDP-N-acetylglucosamine pyrophosphorylase / glucosamine-1-phosphate N-acetyltransferase: DYST_03256.
(5) UDP-N-acetyl-alpha-D-glucosamine => UDP-N-acetyl-3-(1-carboxyvinyl)-D-glucosamine. Phosphoenolpyruvate + UDP-N-acetyl-alpha-D-glucosamine <=> UDP-N-acetyl-3-(1-carboxyvinyl)-D-glucosamine + Orthophosphate (R00660, EC 2.5.1.7). Catalysed by UDP-N-acetylglucosamine 1-carboxyvinyltransferase: DYST_04139.
(6) UDP-N-acetyl-3-(1-carboxyvinyl)-D-glucosamine => UDP-N-acetylmuramate. UDP-N-acetylmuramate + NAD+ <=> UDP-N-acetyl-3-(1-carboxyvinyl)-D-glucosamine + NADH + H+ (R03191, EC 1.3.1.98). Catalysed by UDP-N-acetylmuramate dehydrogenase: DYST_04794. Alternatively: UDP-N-acetylmuramate + NADP+ <=> UDP-N-acetyl-3-(1-carboxyvinyl)-D-glucosamine + NADPH + H+ (R03192, EC 1.3.1.98). Catalysed by UDP-N-acetylmuramate dehydrogenase: DYST_04794.

UDP-MurNAc biosynthesis, anhMurNAc => UDP-MurNAc (module M00996, complete in this genome)
(1) 1,6-Anhydro-N-acetyl-beta-muramate => N-Acetylmuramic acid 6-phosphate. ATP + 1,6-Anhydro-N-acetyl-beta-muramate + H2O <=> ADP + N-Acetylmuramic acid 6-phosphate (R12755, EC 2.7.1.170). Catalysed by anhydro-N-acetylmuramic acid kinase: DYST_02967.
(2) N-Acetylmuramic acid 6-phosphate => N-Acetylmuramate. N-Acetylmuramic acid 6-phosphate + H2O <=> N-Acetylmuramate + Orthophosphate (R11785, EC 3.1.3.105). Catalysed by N-acetyl-D-muramate 6-phosphate phosphatase: DYST_01692.
(3) N-Acetylmuramate => N-Acetylmuramic acid alpha-1-phosphate. N-Acetylmuramate + ATP <=> N-Acetylmuramic acid alpha-1-phosphate + ADP (R11024, EC 2.7.1.221). Catalysed by N-acetylmuramate 1-kinase: DYST_01847.
(4) N-Acetylmuramic acid alpha-1-phosphate => UDP-N-acetylmuramate. N-Acetylmuramic acid alpha-1-phosphate + UTP <=> UDP-N-acetylmuramate + Diphosphate (R11025, EC 2.7.7.99). Catalysed by N-acetyl-alpha-D-muramate 1-phosphate uridylyltransferase: DYST_01848.

UDP-Glc biosynthesis, Glc => UDP-Glc (module M00549, complete in this genome)
(1) alpha-D-Glucose => alpha-D-Glucose 6-phosphate. ATP + alpha-D-Glucose <=> ADP + alpha-D-Glucose 6-phosphate (R01786, EC 2.7.1.2). Catalysed by glucokinase: DYST_02793, DYST_02843, DYST_02853, DYST_00561.
(2) alpha-D-Glucose 6-phosphate <=> D-Glucose 1-phosphate. D-Glucose 1-phosphate <=> alpha-D-Glucose 6-phosphate (R00959, EC 5.4.2.2). Catalysed by phosphoglucomutase: DYST_00302, DYST_00762; phosphomannomutase / phosphoglucomutase: DYST_02121, DYST_02974.
(3) D-Glucose 1-phosphate <=> UDP-glucose. UTP + D-Glucose 1-phosphate <=> Diphosphate + UDP-glucose (R00289, EC 2.7.7.9). Catalysed by UTP--glucose-1-phosphate uridylyltransferase: DYST_00121.

GDP-Man biosynthesis, Fru-6P => GDP-Man (module M01000, complete in this genome)
(1) D-Fructose 6-phosphate <=> D-Mannose 6-phosphate. D-Mannose 6-phosphate <=> D-Fructose 6-phosphate (R00772, EC 5.3.1.8). Catalysed by mannose-1-phosphate guanylyltransferase / mannose-6-phosphate isomerase: DYST_02142.
(2) D-Mannose 6-phosphate <=> D-Mannose 1-phosphate (R01818, EC 5.4.2.8). Catalysed by phosphomannomutase / phosphoglucomutase: DYST_02121, DYST_02974.
(3) D-Mannose 1-phosphate <=> GDP-mannose. GTP + D-Mannose 1-phosphate <=> Diphosphate + GDP-mannose (R00885, EC 2.7.7.13). Catalysed by mannose-1-phosphate guanylyltransferase / mannose-6-phosphate isomerase: DYST_02142.

UDP-GlcA/GalA biosynthesis, UDP-Glc => UDP-GlcA => UDP-GalA (module M00999, complete in this genome)
(1) UDP-glucose => UDP-glucuronate. UDP-glucose + H2O + 2 NAD+ <=> UDP-glucuronate + 2 NADH + 2 H+ (R00286, EC 1.1.1.22). Catalysed by UDPglucose 6-dehydrogenase: DYST_02127, DYST_00880.
(2) UDP-glucuronate <=> UDP-D-galacturonate (R01385, EC 5.1.3.6). Catalysed by UDP-glucuronate 4-epimerase: DYST_01933, DYST_00918.

Further reactions
  UDP-glucuronate => UDP-D-xylose. UDP-glucuronate <=> UDP-D-xylose + CO2 (R01384, EC 4.1.1.35). Catalysed by UDP-glucuronate decarboxylase: DYST_02122.
  UDP-glucose <=> UDP-alpha-D-galactose (R00291, EC 5.1.3.2). Catalysed by UDP-glucose 4-epimerase: DYST_02218, DYST_02585, DYST_03208, DYST_00945.
  Chitin => N-Acetyl-D-glucosamine. Chitin + H2O <=> N-Acetyl-D-glucosamine + Chitin (R01206, EC 3.2.1.14). Catalysed by chitinase: DYST_01292, DYST_00224.
  N-Acetyl-D-glucosamine 6-phosphate => D-Glucosamine 6-phosphate. N-Acetyl-D-glucosamine 6-phosphate + H2O <=> D-Glucosamine 6-phosphate + Acetate (R02059, EC 3.5.1.25). Catalysed by N-acetylglucosamine-6-phosphate deacetylase: DYST_02858.
  N-Acetyl-D-glucosamine => N-Acetyl-alpha-D-glucosamine 1-phosphate. N-Acetyl-D-glucosamine + ATP <=> N-Acetyl-alpha-D-glucosamine 1-phosphate + ADP (R08968, EC 2.7.1.162, 2.7.1.-). Catalysed by N-acetylmuramate 1-kinase: DYST_01847.
  D-Glucosaminide => D-Glucosamine. D-Glucosamine + D-Glucosaminide <=> D-Glucosaminide + H2O (R01966, EC 3.2.1.165). Catalysed by exo-1,4-beta-D-glucosaminidase: DYST_00557.
  Chitin => Chitobiose. Chitin + H2O <=> Chitobiose + Chitin (R02334, EC 3.2.1.14). Catalysed by chitinase: DYST_01292, DYST_00224.
  Chitobiose => N-Acetyl-D-glucosamine. Chitobiose + H2O <=> 2 N-Acetyl-D-glucosamine (R00022, EC 3.2.1.52). Catalysed by beta-N-acetylhexosaminidase: DYST_00859; hexosaminidase: DYST_02840, DYST_00560.
  alpha-D-Glucose 6-phosphate <=> beta-D-Fructose 6-phosphate (R02740, EC 5.3.1.9). Catalysed by glucose-6-phosphate isomerase: DYST_04621, DYST_00301.
  alpha-D-Glucose 6-phosphate <=> D-Fructose 6-phosphate (R13199, EC 5.3.1.9). Catalysed by glucose-6-phosphate isomerase: DYST_04621, DYST_00301.
  1,4-beta-D-Xylan => D-Xylose. D-Xylose + 1,4-beta-D-Xylan <=> 1,4-beta-D-Xylan + H2O (R01433, EC 3.2.1.37). Catalysed by xylan 1,4-beta-xylosidase: DYST_00350, DYST_03022.
  D-Mannose => D-Mannose 6-phosphate. Protein N(pi)-phospho-L-histidine + D-Mannose <=> Protein histidine + D-Mannose 6-phosphate (R02630, EC 2.7.1.191). Catalysed by mannose PTS system EIIA component: DYST_04128.
  D-Fructose => D-Fructose 6-phosphate. ATP + D-Fructose <=> ADP + D-Fructose 6-phosphate (R00760, EC 2.7.1.4). Catalysed by fructokinase: DYST_03969.

Other genes on the map
  DYST_00917: Vi polysaccharide biosynthesis UDP-N-acetylglucosamine C-6 dehydrogenase TviB [K02474; EC 1.1.1.136, 1.1.1.-]
  DYST_02511: 2Fe-2S iron-sulfur cluster binding domain-containing protein [K00523; EC 1.17.1.1]

Modules complete in this genome
  UDP-Glc biosynthesis, Glc => UDP-Glc (M00549)
  UDP-GlcNAc biosynthesis, prokaryotes, Fru-6P => UDP-GlcNAc (M00909)
  UDP-MurNAc biosynthesis, Fru-6P => UDP-MurNAc (M00995)
  UDP-GlcA/GalA biosynthesis, UDP-Glc => UDP-GlcA => UDP-GalA (M00999)
  UDP-MurNAc biosynthesis, anhMurNAc => UDP-MurNAc (M00996)
  GDP-Man biosynthesis, Fru-6P => GDP-Man (M01000)
